EMBL GEMs Listeria fleischmannii subsp coloradonensis TTU M1 001: Citric Acid Cycle
Organism: Listeria fleischmannii subsp coloradonensis TTU M1 001
7 reactions and 4 genes.
The model file names no subsystems; reactions are grouped by the subsystem or pathway that their identifiers have in BiGG, VMH, KEGG or MetaCyc, so a group may be only a fragment of its pathway.

- Fumarate + H2O <=> L-Malate in the cytosol. Fumarase (EC 4.2.1.2), encoded by WP_007546695.1.
- 2-Oxoglutarate + H+ => CO2 + Succinic semialdehyde in the cytosol. 2 oxoglutarate decarboxylase (EC 4.1.1.71), encoded by WP_007547217.1.
- Citrate <=> Isocitrate in the cytosol. Aconitase (EC 4.2.1.3), encoded by WP_007546751.1.
- Cis-Aconitate + H2O <=> Isocitrate in the cytosol. Aconitase (half-reaction B, Isocitrate hydro-lyase) (EC 4.2.1.3), no gene assigned.
- Citrate <=> Cis-Aconitate + H2O in the cytosol. Aconitase (half-reaction A, Citrate hydro-lyase) (EC 4.2.1.3), no gene assigned.
- Citrate => Acetate + Oxaloacetate in the cytosol. Citrate lyase (EC 4.1.3.6), no gene assigned.
- Acetyl-CoA + H2O + Oxaloacetate => Citrate + CoA + H+ in the cytosol. Citrate synthase (EC 2.3.3.3), encoded by WP_007543384.1.